1-deoxy-D-xylulose 5-phosphate biosynthesis in Streptomyces clavuligerus

Class: Metabolic intermediate biosynthesis. Proteins placed by automatic annotation (unreviewed entries).

Sub-pathway: 1-deoxy-D-xylulose 5-phosphate from D-glyceraldehyde 3-phosphate and pyruvate
Step 1 of 1: 1-deoxy-D-xylulose-5-phosphate synthase (EC 2.2.1.7). Genes: dxs (SCLAV_4841, E2PVS4)
  D-glyceraldehyde 3-phosphate + pyruvate + H(+) = 1-deoxy-D-xylulose 5-phosphate + CO2 [RHEA:12605]
